MapMan bin: Protein biosynthesis > ribosome biogenesis > large ribosomal subunit (LSU) > LSU processome > 60S ribosomal subunit cytoplasmic maturation > maturation factor (Sdo1)
Species: Salvia bowleyana
Database: MapMan bin assignment (PLAZA 5.0)
Identifier: 17.1.2.2.3.5
Parent bin: Protein biosynthesis > ribosome biogenesis > large ribosomal subunit (LSU) > LSU processome > 60S ribosomal subunit cytoplasmic maturation

Genes assigned to this bin (1):
- SalBow7G3864
